A KEGG organism pathway
Organism: Anguilla anguilla (European eel) (Eukaryotes > Animals > Fishes > other Teleostei)
Projected from a reference pathway through KEGG orthologs, so not all of it need apply to this organism.

[Reaction sequence 1]
1) Palmitoyl-CoA => 3-Dehydrosphinganine. Palmitoyl-CoA + L-Serine <=> 3-Dehydrosphinganine + CoA + CO2 (R01281, EC 2.3.1.50). Catalysed by serine palmitoyltransferase: 118210211, sptlc1 (118213286), sptlc3 (118218304), sptlc2a (118221849), 118230799.
2) 3-Dehydrosphinganine => Sphinganine. Sphinganine + NADP+ <=> 3-Dehydrosphinganine + NADPH + H+ (R02978, EC 1.1.1.102). Catalysed by 3-dehydrosphinganine reductase: kdsr (118233081).
3) Sphinganine => Dihydroceramide. Acyl-CoA + Sphinganine <=> CoA + Dihydroceramide (R06517, EC 2.3.1.291, 2.3.1.297, 2.3.1.298, 2.3.1.299). Catalysed by sphingoid base N-stearoyltransferase: cers1 (118224554), 118230622; sphingoid base N-palmitoyltransferase: 118208513, cers5 (118211526), cers6 (118223886); very-long-chain ceramide synthase / ultra-long-chain ceramide synthase: 118215161, cers3a (118227406).
4) Dihydroceramide => N-Acylsphingosine. Dihydroceramide + 2 Ferrocytochrome b5 + Oxygen + 2 H+ <=> N-Acylsphingosine + 2 Ferricytochrome b5 + 2 H2O (R06519, EC 1.14.19.17). Catalysed by sphingolipid 4-desaturase/C4-monooxygenase: degs1 (118218129), 118235192, degs2 (118237027).
5) N-Acylsphingosine => Sphingosine. N-Acylsphingosine + H2O <=> Fatty acid + Sphingosine (R01494, EC 3.5.1.23). Catalysed by alkaline ceramidase: acer1 (118226304), 118229753, 118232175; acid ceramidase: asah1b (118228465); neutral ceramidase: asah2 (118218439).

[Reaction sequence 2]
1) N-Acylsphingosine => Glucosylceramide. UDP-glucose + N-Acylsphingosine <=> UDP + Glucosylceramide (R01497, EC 2.4.1.80). Catalysed by ceramide glucosyltransferase: 118206309, ugcg (118212656).
2) Glucosylceramide => Lactosylceramide. Glucosylceramide + UDP-alpha-D-galactose <=> Lactosylceramide + UDP (R03354, EC 2.4.1.274). Catalysed by beta-1,4-galactosyltransferase 6: b4galt6 (118226143), 118233856; beta-1,4-galactosyltransferase 5: b4galt5 (118208096).

[Reaction sequence 3]
1) Sphingosine => Sphingosine 1-phosphate. Sphingosine + ATP <=> Sphingosine 1-phosphate + ADP (R01926, EC 2.7.1.91). Catalysed by sphingosine kinase: sphk2 (118208340), 118219610.
2) Sphingosine 1-phosphate => Ethanolamine phosphate. Sphingosine 1-phosphate <=> Ethanolamine phosphate + Hexadecenal (R06516, EC 4.1.2.27). Catalysed by sphinganine-1-phosphate aldolase: sgpl1 (118217946).

[Reaction sequence 4]
1) N-Acylsphingosine => Galactosylceramide. UDP-alpha-D-galactose + N-Acylsphingosine <=> UDP + Galactosylceramide (R01500, EC 2.4.1.47). Catalysed by ceramide galactosyltransferase: ugt8 (118227920).
2) Galactosylceramide => Sulfatide. 3'-Phosphoadenylyl sulfate + Galactosylceramide <=> Adenosine 3',5'-bisphosphate + Sulfatide (R04017, EC 2.8.2.11). Catalysed by galactosylceramide sulfotransferase: 118212355, gal3st1a (118237321).
3) New starting compound: 1-Alkyl-2-acylglycerol => Galactosyl-1-alkyl-2-acylglycerol. 1-Alkyl-2-acylglycerol + UDP-alpha-D-galactose <=> Galactosyl-1-alkyl-2-acylglycerol + UDP (R10804, EC 2.4.1.47). Catalysed by ceramide galactosyltransferase: ugt8.
4) Galactosyl-1-alkyl-2-acylglycerol => Seminolipid. 3'-Phosphoadenylyl sulfate + Galactosyl-1-alkyl-2-acylglycerol <=> Adenosine 3',5'-bisphosphate + Seminolipid (R10805, EC 2.8.2.11). Catalysed by galactosylceramide sulfotransferase: 118212355, gal3st1a.

[Further reactions]
  Dihydroceramide => Sphinganine. Dihydroceramide + H2O <=> Fatty acid + Sphinganine (R06518, EC 3.5.1.23). Catalysed by dihydroceramidase: 118210100, acer3 (118236628); acid ceramidase: asah1b; neutral ceramidase: asah2.
  Sphinganine => Sphinganine 1-phosphate. ATP + Sphinganine <=> ADP + Sphinganine 1-phosphate (R02976, EC 2.7.1.91). Catalysed by sphingosine kinase: sphk2, 118219610.
  Sphinganine 1-phosphate => Ethanolamine phosphate. Sphinganine 1-phosphate <=> Ethanolamine phosphate + Hexadecanal (R02464, EC 4.1.2.27). Catalysed by sphinganine-1-phosphate aldolase: sgpl1.
  Sphinganine 1-phosphate => Sphinganine. Sphinganine 1-phosphate + H2O <=> Sphinganine + Orthophosphate (R06520, EC 3.1.3.4). Catalysed by phospholipid phosphatase: 118206280, 118212415, ppap2d (118216912), plpp3 (118225802), 118226072, plpp2a (118230230); sphingosine-1-phosphate phosphatase 1: sgpp1 (118215330), si:ch211-212g7.6 (118230775); sphingosine-1-phosphate phosphotase 2: sgpp2 (118208881).
  Phytoceramide => Phytosphingosine. Phytoceramide + H2O <=> Fatty acid + Phytosphingosine (R06528, EC 3.5.1.23). Catalysed by acid ceramidase: asah1b; neutral ceramidase: asah2.
  N-Acylsphingosine => Ceramide 1-phosphate. ATP + N-Acylsphingosine <=> ADP + Ceramide 1-phosphate (R01495, EC 2.7.1.138). Catalysed by ceramide kinase: zgc:158263 (118207826), 118219031, 118231865.
  Ceramide 1-phosphate => N-Acylsphingosine. Ceramide 1-phosphate + H2O <=> N-Acylsphingosine + Orthophosphate (R06522, EC 3.1.3.4). Catalysed by phospholipid phosphatase: 118206280, 118212415, ppap2d, plpp3, 118226072, plpp2a; sphingosine-1-phosphate phosphatase 1: sgpp1, si:ch211-212g7.6; sphingosine-1-phosphate phosphotase 2: sgpp2.
  Galactosylceramide => N-Acylsphingosine. Galactosylceramide + H2O <=> D-Galactose + N-Acylsphingosine (R03617, EC 3.2.1.46). Catalysed by galactosylceramidase: 118230365.
  Sphingomyelin => N-Acylsphingosine. Sphingomyelin + H2O <=> N-Acylsphingosine + Choline phosphate (R02541, EC 3.1.4.12). Catalysed by sphingomyelin phosphodiesterase: smpd1 (118235627); sphingomyelin phosphodiesterase 2: smpd2a (118208345); sphingomyelin phosphodiesterase 3: smpd3 (118215839), 118228025, smpd5 (118233774); sphingomyelin phosphodiesterase 4: 118206515, smpd4 (118212751); ectonucleotide pyrophosphatase/phosphodiesterase family member 7: 118217245, enpp7.2 (118220653), zgc:153896 (118221482).
  N-Acylsphingosine <=> Sphingomyelin. N-Acylsphingosine + Phosphatidylcholine <=> Sphingomyelin + 1,2-Diacyl-sn-glycerol (R08969, EC 2.7.8.27). Catalysed by sphingomyelin synthase / ceramide phosphoethanolamine synthase / phosphatidylethanolamine phospholipase C: 118217997, sgms1 (118218480), sgms2a (118227602), 118231890.
  N-Acylsphingosine => Ceramide phosphoethanolamine. Phosphatidylethanolamine + N-Acylsphingosine <=> Ceramide phosphoethanolamine + 1,2-Diacyl-sn-glycerol (R13541, EC 2.7.8.48). Catalysed by sphingomyelin synthase / ceramide phosphoethanolamine synthase / phosphatidylethanolamine phospholipase C: 118217997, sgms1, sgms2a, 118231890; ceramide phosphoethanolamine synthase / phosphatidylethanolamine phospholipase C: 118221043.
  Digalactosylceramide => Galactosylceramide. Digalactosylceramide + H2O <=> Galactosylceramide + D-Galactose (R04019, EC 3.2.1.22). Catalysed by alpha-galactosidase: gla (118223101).
  Sulfatide => Galactosylceramide. Sulfatide + H2O <=> Galactosylceramide + Sulfate (R04856, EC 3.1.6.8). Catalysed by arylsulfatase A: 118219394, arsa (118231831).
  Digalactosylceramide => Digalactosylceramide sulfate. 3'-Phosphoadenylyl sulfate + Digalactosylceramide <=> Adenosine 3',5'-bisphosphate + Digalactosylceramide sulfate (R05105, EC 2.8.2.11). Catalysed by galactosylceramide sulfotransferase: 118212355, gal3st1a.
  Sphingosine => N-Acylsphingosine. Acyl-CoA + Sphingosine <=> CoA + N-Acylsphingosine (R01496, EC 2.3.1.291, 2.3.1.297, 2.3.1.298, 2.3.1.299). Catalysed by sphingoid base N-stearoyltransferase: cers1, 118230622; sphingoid base N-palmitoyltransferase: 118208513, cers5, cers6; very-long-chain ceramide synthase / ultra-long-chain ceramide synthase: 118215161, cers3a.
  Sphingosine => Psychosine. UDP-alpha-D-galactose + Sphingosine <=> UDP + Psychosine (R01928, EC 2.4.1.47). Catalysed by ceramide galactosyltransferase: ugt8.
  Psychosine => Sphingosine. Psychosine + H2O <=> D-Galactose + Sphingosine (R13179, EC 3.2.1.46). Catalysed by galactosylceramidase: 118230365.
  Glucosylceramide => N-Acylsphingosine. Glucosylceramide + H2O <=> D-Glucose + N-Acylsphingosine (R01498, EC 3.2.1.45). Catalysed by glucosylceramidase: gba1 (118211462); non-lysosomal glucosylceramidase: gba2 (118231862).
  Lactosylceramide => Glucosylceramide. Lactosylceramide + H2O <=> Glucosylceramide + D-Galactose (R03355, EC 3.2.1.23). Catalysed by beta-galactosidase: glb1 (118227611).
  Lactosylceramide => Lactosylceramide sulfate. 3'-Phosphoadenylyl sulfate + Lactosylceramide <=> Adenosine 3',5'-bisphosphate + Lactosylceramide sulfate (R12960, EC 2.8.2.11). Catalysed by galactosylceramide sulfotransferase: 118212355, gal3st1a.
  Lactosylceramide sulfate => Lactosylceramide. Lactosylceramide sulfate + H2O <=> Lactosylceramide + Sulfate (R12961, EC 3.1.6.8). Catalysed by arylsulfatase A: 118219394, arsa.
  Lactosylceramide sulfate => Gangliotriaosylceramide-II3 sulfate. UDP-N-acetyl-D-galactosamine + Lactosylceramide sulfate <=> UDP + Gangliotriaosylceramide-II3 sulfate (R12962, EC 2.4.1.92). Catalysed by (N-Acetylneuraminyl)-galactosylglucosylceramide N-acetylgalactosaminyltransferase: 118207800, b4galnt1b (118211247).
  Gangliotriaosylceramide-II3 sulfate => Lactosylceramide sulfate. Gangliotriaosylceramide-II3 sulfate + H2O <=> Lactosylceramide sulfate + N-Acetyl-D-galactosamine (R12963, EC 3.2.1.52). Catalysed by hexosaminidase: hexb (118212132), 118215567, 118227057.
  Sphingosine 1-phosphate => Sphingosine. Sphingosine 1-phosphate + H2O <=> Sphingosine + Orthophosphate (R06521, EC 3.1.3.4). Catalysed by phospholipid phosphatase: 118206280, 118212415, ppap2d, plpp3, 118226072, plpp2a; sphingosine-1-phosphate phosphatase 1: sgpp1, si:ch211-212g7.6; sphingosine-1-phosphate phosphotase 2: sgpp2.
  GM4 => Galactosylceramide. Galactosylceramide + N-Acetylneuraminate <=> GM4 + H2O (R04018, EC 3.2.1.18). Catalysed by sialidase-1: neu1 (118233765); sialidase-2/3/4: neu4 (118209943), neu3.1 (118234958).
  Globoside => alpha-D-Galactosyl-(1->4)-beta-D-galactosyl-(1->4)-beta-D-glucosyl-(1<->1)-ceramide. alpha-D-Galactosyl-(1->4)-beta-D-galactosyl-(1->4)-beta-D-glucosyl-(1<->1)-ceramide + N-Acetyl-D-galactosamine <=> Globoside + H2O (R04184, EC 3.2.1.52). Catalysed by hexosaminidase: hexb, 118215567, 118227057.
  alpha-D-Galactosyl-(1->4)-beta-D-galactosyl-(1->4)-beta-D-glucosyl-(1<->1)-ceramide => Lactosylceramide. alpha-D-Galactosyl-(1->4)-beta-D-galactosyl-(1->4)-beta-D-glucosyl-(1<->1)-ceramide + H2O <=> D-Galactose + Lactosylceramide (R03618, EC 3.2.1.22). Catalysed by alpha-galactosidase: gla.
  D-Galactosyl-N-acetyl-D-galactosaminyl-(N-acetylneuraminyl)-D-galactosyl-D-glucosylceramide => N-Acetyl-D-galactosaminyl-(N-acetylneuraminyl)-D-galactosyl-D-glucosylceramide. D-Galactosyl-N-acetyl-D-galactosaminyl-(N-acetylneuraminyl)-D-galactosyl-D-glucosylceramide + H2O <=> N-Acetyl-D-galactosaminyl-(N-acetylneuraminyl)-D-galactosyl-D-glucosylceramide + D-Galactose (R04633, EC 3.2.1.23). Catalysed by beta-galactosidase: glb1.
  N-Acetyl-D-galactosaminyl-(N-acetylneuraminyl)-D-galactosyl-D-glucosylceramide => GM3. N-Acetyl-D-galactosaminyl-(N-acetylneuraminyl)-D-galactosyl-D-glucosylceramide + H2O <=> GM3 + N-Acetyl-D-galactosamine (R04586, EC 3.2.1.52). Catalysed by hexosaminidase: hexb, 118215567, 118227057.
  GM3 => Lactosylceramide. Lactosylceramide + N-Acetylneuraminate <=> GM3 + H2O (R03491, EC 3.2.1.18). Catalysed by sialidase-1: neu1; sialidase-2/3/4: neu4, neu3.1.
  GA1 => GA2. GA1 + H2O <=> GA2 + D-Galactose (R05112, EC 3.2.1.23). Catalysed by beta-galactosidase: glb1.
  GA2 => Lactosylceramide. GA2 + H2O <=> Lactosylceramide + N-Acetyl-D-galactosamine (R03492, EC 3.2.1.52). Catalysed by hexosaminidase: hexb, 118215567, 118227057.
  D-Glucosylsphingosine => Sphingosine. D-Glucosylsphingosine + H2O <=> D-Glucose + Sphingosine (R13178, EC 3.2.1.45). Catalysed by glucosylceramidase: gba1; non-lysosomal glucosylceramidase: gba2.

[Other genes on the map]
  sftpbb (118206261): saposin [K12382]
  118213026: saposin [K12382]
  psap (118218104): saposin [K12382]
  118223696: ganglioside GM2 activator [K12383]

This pathway is Sphingolipid metabolism - Anguilla anguilla (European eel).
KEGG pathway aang00600
Class: Metabolism > Lipid metabolism

[Modules complete in this genome]
  Lactosylceramide biosynthesis (M00066)
  Sphingosine biosynthesis (M00099)
  Sphingosine degradation (M00100)
  Sulfoglycolipids biosynthesis, ceramide/1-alkyl-2-acylglycerol => sulfatide/seminolipid (M00067)
  Ceramide biosynthesis (M00094)
